Prephenate biosynthesis in Frateuria aurantia DSM 6220

Class: Metabolic intermediate biosynthesis. Proteins placed by automatic annotation (unreviewed entries).

Sub-pathway: prephenate from chorismate
Step 1 of 1: chorismate mutase (EC 5.4.99.5); prephenate dehydratase (EC 4.2.1.51). Genes: Fraau_1192 (H8L4H7)
  chorismate = prephenate [RHEA:13897]
  prephenate + H(+) = 3-phenylpyruvate + CO2 + H2O [RHEA:21648]
